One subsystem of AGORA2 Lachnospiraceae nov ERR1203952, a genome-scale metabolic model of Lachnospiraceae nov ERR1203952, version 2.01: 13 reactions and 8 genes.
Reactions are grouped by the subsystem they have in other AGORA2 strains.

1. 1-deoxy-D-xylulose 5-phosphate synthase, EC 4.1.3.37
   Glyceraldehyde 3-phosphate + H+ + Pyruvate -> CO2 + 1-deoxy-D-xylulose 5-phosphate  (cytoplasm)
   Genes: ERR1203952.contigs.RAST.CDS.3291
   MetaNetX MNXR55306

2. 1-deoxy-D-xylulose reductoisomerase, reversible, EC 1.1.1.267
   1-deoxy-D-xylulose 5-phosphate + H+ + NADPH <-> 2-C-methyl-D-erythritol 4-phosphate + NADP+  (cytoplasm)
   Genes: ERR1203952.contigs.RAST.CDS.917
   MetaNetX MNXR1818

3. 2-C-methyl-D-erythritol 4-phosphate cytidylyltransferase, EC 2.7.7.60
   2-C-methyl-D-erythritol 4-phosphate + CTP + H+ -> 4-(cytidine 5-diphospho)-2-C-methyl-D-erythritol + Diphosphate  (cytoplasm)
   Genes: ERR1203952.contigs.RAST.CDS.629
   MetaNetX MNXR69431

4. 4-(cytidine 5-diphospho)-2-C-methyl-D-erythritol kinase, EC 2.7.1.148
   4-(cytidine 5-diphospho)-2-C-methyl-D-erythritol + ATP -> 2-phospho-4-(cytidine 5-diphospho)-2-C-methyl-D-erythritol + ADP + H+  (cytoplasm)
   Genes: ERR1203952.contigs.RAST.CDS.2899
   MetaNetX MNXR1102

5. 2-C-methyl-D-erythritol 2,4-cyclodiphosphate synthase, EC 4.6.1.12
   2-phospho-4-(cytidine 5-diphospho)-2-C-methyl-D-erythritol -> 2-C-methyl-D-erythritol 2,4-cyclodiphosphate + CMP  (cytoplasm)
   Genes: ERR1203952.contigs.RAST.CDS.3199
   MetaNetX MNXR3474

6. 2C-methyl-D-erythritol 2,4 cyclodiphosphate dehydratase, EC 1.17.7.1
   2-C-methyl-D-erythritol 2,4-cyclodiphosphate + NADH -> 1-hydroxy-2-methyl-2-(E)-butenyl 4-diphosphate + H2O + NAD+  (cytoplasm)
   Genes: ERR1203952.contigs.RAST.CDS.958
   MetaNetX MNXR55700

7. 1-hydroxy-2-methyl-2-(E)-butenyl 4-diphosphate reductase (dmpp), EC 1.17.1.2
   1-hydroxy-2-methyl-2-(E)-butenyl 4-diphosphate + H+ + NADH -> Dimethylallyl diphosphate + H2O + NAD+  (cytoplasm)
   Genes: ERR1203952.contigs.RAST.CDS.743 or ERR1203952.contigs.RAST.CDS.744
   MetaNetX MNXR68731

8. 4-hydroxy-3-methylbut-2-enyl diphosphate reductase (NADP), reversible, EC 1.17.1.2
   1-hydroxy-2-methyl-2-(E)-butenyl 4-diphosphate + H+ + NADPH <-> Dimethylallyl diphosphate + H2O + NADP+  (cytoplasm)
   Genes: ERR1203952.contigs.RAST.CDS.744 or ERR1203952.contigs.RAST.CDS.743
   MetaNetX MNXR71767

9. 1-hydroxy-2-methyl-2-(E)-butenyl 4-diphosphate reductase (ipdp), EC 1.17.1.2
   1-hydroxy-2-methyl-2-(E)-butenyl 4-diphosphate + H+ + NADH -> H2O + Isopentenyl diphosphate + NAD+  (cytoplasm)
   Genes: ERR1203952.contigs.RAST.CDS.744 or ERR1203952.contigs.RAST.CDS.743
   MetaNetX MNXR55660

10. all-trans-Heptaprenyltransferase, EC 2.5.1.90
   all-trans-Heptaprenyl diphosphate + Isopentenyl diphosphate -> all-trans-Octaprenyl diphosphate + Diphosphate  (cytoplasm)
   MetaNetX MNXR74518

11. trans-hexaprenyltranstransferase, EC 2.5.1.30
   all-trans-Hexaprenyl diphosphate + Isopentenyl diphosphate -> all-trans-Heptaprenyl diphosphate + Diphosphate  (cytoplasm)
   MetaNetX MNXR69238

12. Hexaprenyl-pyrophosphate-synthase, EC 2.5.1.83
   Farnesyl diphosphate + 3 Isopentenyl diphosphate -> all-trans-Hexaprenyl diphosphate + 3 Diphosphate  (cytoplasm)
   MetaNetX MNXR57406

13. isopentenyl-diphosphateNAD(P)+ oxidoreductase, EC 1.17.1.2
   1-hydroxy-2-methyl-2-(E)-butenyl 4-diphosphate + H+ + NADPH -> H2O + Isopentenyl diphosphate + NADP+  (cytoplasm)
   Genes: ERR1203952.contigs.RAST.CDS.744 or ERR1203952.contigs.RAST.CDS.743
   MetaNetX MNXR57060

Subsystem: Terpenoid backbone biosynthesis